Organism: Ralstonia pseudosolanacearum GMI1000, genome GCF_000009125.1 (Betaproteobacteria); 21 of 21 orthologous groups of one pathway present.

- RpsA, Ribosomal protein S1 (COG0539): RS_RS04520 (WP_011000861.1, 562 aa)
- RpsB, Ribosomal protein S2 (COG0052): RS_RS07045 (WP_011001353.1, 247 aa)
- RpsC, Ribosomal protein S3 (COG0092): RS_RS15095 (WP_011002912.1, 264 aa)
- RpsD, Ribosomal protein S4 or related protein (COG0522): RS_RS15005 (WP_011002899.1, 207 aa)
- RpsE, Ribosomal protein S5 (COG0098): RS_RS15040 (WP_011002906.1, 172 aa)
- RpsF, Ribosomal protein S6 (COG0360): RS_RS06555 (WP_011001256.1, 122 aa)
- RpsG, Ribosomal protein S7 (COG0049): RS_RS15145 (WP_004634470.1, 156 aa)
- RpsH, Ribosomal protein S8 (COG0096): RS_RS15055 (WP_011002908.1, 131 aa)
- RpsI, Ribosomal protein S9 (COG0103): RS_RS02440 (WP_011000451.1, 130 aa)
- RpsJ, Ribosomal protein S10 (COG0051): RS_RS15130 (WP_003264110.1, 104 aa)
- RpsK, Ribosomal protein S11 (COG0100): RS_RS15010 (WP_011002900.1, 133 aa)
- RpsL, Ribosomal protein S12 (COG0048): RS_RS15150 (WP_003265519.1, 125 aa)
- RpsM, Ribosomal protein S13 (COG0099): RS_RS15015 (WP_011002901.1, 121 aa)
- RpsN, Ribosomal protein S14 (COG0199): RS_RS15060 (WP_003264132.1, 101 aa)
- RpsO, Ribosomal protein S15P/S13E (COG0184): RS_RS10380 (WP_011002001.1, 89 aa)
- RpsP, Ribosomal protein S16 (COG0228): RS_RS04640 (WP_011000885.1, 84 aa)
- RpsQ, Ribosomal protein S17 (COG0186): RS_RS15080 (WP_011002910.1, 89 aa)
- RpsR, Ribosomal protein S18 (COG0238): RS_RS06565 (WP_003265883.1, 95 aa)
- RpsS, Ribosomal protein S19 (COG0185): RS_RS15105 (WP_011002914.1, 91 aa)
- RpsT, Ribosomal protein S20 (COG0268): RS_RS12815 (WP_011002471.1, 88 aa)
- RpsU, Ribosomal protein S21 (COG0828): RS_RS00035 (WP_003262970.1, 70 aa)

Pathway or system: Ribosome 30S subunit.
